Organism: Rhizophagus irregularis. Proteins placed by automatic annotation (unreviewed entries).

Sub-pathway: L-tryptophan from chorismate
Step 4 of 5: indole-3-glycerol-phosphate synthase (EC 4.1.1.48); phosphoribosylanthranilate isomerase (EC 5.3.1.24); anthranilate synthase (EC 4.1.3.27). Genes: RhiirA4_399557 (A0A2I1GBY0)
  1-(2-carboxyphenylamino)-1-deoxy-D-ribulose 5-phosphate + H(+) = (1S,2R)-1-C-(indol-3-yl)glycerol 3-phosphate + CO2 + H2O [RHEA:23476]
  N-(5-phospho-beta-D-ribosyl)anthranilate = 1-(2-carboxyphenylamino)-1-deoxy-D-ribulose 5-phosphate [RHEA:21540]
  chorismate + L-glutamine = anthranilate + pyruvate + L-glutamate + H(+) [RHEA:21732]

Not placed at a step:
Other members. Genes: RhiirA4_520251 (A0A2I1FX45), RhiirA4_409086 (A0A2I1H3M3)

Pathway: L-tryptophan biosynthesis (amino-acid biosynthesis) in Rhizophagus irregularis.
